EMBL GEMs Novosphingobium malaysiense MUSC 273: Methylglyoxal Metabolism
Organism: Novosphingobium malaysiense MUSC 273
4 reactions and 9 genes.
The model file names no subsystems; reactions are grouped by the subsystem or pathway that their identifiers have in BiGG, VMH, KEGG or MetaCyc, so a group may be only a fragment of its pathway.

- Dihydroxyacetone phosphate -> Methylglyoxal + Phosphate in the cytosol. Methylglyoxal synthase (EC 4.2.3.3), spontaneous (no gene).
- H+ + Methylglyoxal + NADPH -> Acetol + NADP+ in the cytosol. Aldose reductase (methylglyoxal) (EC 1.1.1.-), encoded by WP_039278059.1 or WP_039279716.1 or WP_052223322.1.
- Reduced glutathione + Methylglyoxal -> (R)-S-Lactoylglutathione in the cytosol. Lactoylglutathione lyase (EC 4.4.1.5), encoded by WP_039278314.1 or WP_039280944.1 or WP_052223522.1.
- H2O + (R)-S-Lactoylglutathione -> Reduced glutathione + H+ + D-Lactate in the cytosol. Hydroxyacylglutathione hydrolase (EC 3.1.2.6), encoded by WP_039281094.1 or WP_039282285.1 or WP_039282371.1.